AGORA2 Veillonella ratti ACS 216 V Col6b: Thiamine metabolism
Organism: Veillonella ratti ACS 216 V Col6b
12 reactions and 14 genes.

reaction | equation | compartment | EC | gene rule | PMID
4-amino-5-hydroxymethyl-2-methylpyrimidine synthetase | 5-amino-1-(5-phospho-D-ribosyl)imidazole + Water => 4-Amino-5-hydroxymethyl-2-methylpyrimidine + glycolaldehyde + 0.5 O2 + hydrogenphosphate | cytosol | - | g.28045.CDS.1186 | -
hydroxymethylpyrimidine kinase (ATP) | 4-Amino-5-hydroxymethyl-2-methylpyrimidine + ATP => 4-Amino-2-methyl-5-phosphomethylpyrimidine + ADP + proton | cytosol | 2.7.1.49 | 883156.3.peg.1776 | -
phosphomethylpyrimidine kinase | 4-Amino-2-methyl-5-phosphomethylpyrimidine + ATP => 2-Methyl-4-amino-5-hydroxymethylpyrimidine diphosphate + ADP | cytosol | 2.7.4.7 | 883156.3.1776_18.peg | -
thiamine-phosphate diphosphorylase | 2-Methyl-4-amino-5-hydroxymethylpyrimidine diphosphate + 4-Methyl-5-(2-phosphoethyl)-thiazole + proton => Diphosphate + Thiamin monophosphate | cytosol | 2.5.1.3 | 883156.3.peg.1778 or 883156.3.peg.726 | -
thiamine-phosphate kinase | ATP + Thiamin monophosphate => ADP + Thiamine diphosphate | cytosol | 2.7.4.16 | g.28045.CDS.989 | -
Thiamine-phosphate diphosphorylase | 2-Methyl-4-amino-5-hydroxymethylpyrimidine diphosphate + 4-Methyl-5-[2-(phosphonooxy)ethyl]-1,3-thiazole-2-carboxylate + 2 proton <=> Carbon dioxide + Diphosphate + Thiamin monophosphate | cytosol | - | 883156.3.1778_5.peg or 883156.3.726_5.peg | -
4-amino-2-methyl-5-phosphomethylpyrimidine synthetase | 5-amino-1-(5-phospho-D-ribosyl)imidazole + Water + Nicotinamide adenine dinucleotide => 4-Amino-2-methyl-5-phosphomethylpyrimidine + 2 Formate + 3 proton + Nicotinamide adenine dinucleotide - reduced | cytosol | - | 883156.3.peg.1080 | -
4-amino-2-methyl-5-phosphomethylpyrimidine synthetase | 5-amino-1-(5-phospho-D-ribosyl)imidazole + S-Adenosyl-L-methionine => 4-Amino-2-methyl-5-phosphomethylpyrimidine + carbon monoxide + 5-Deoxyadenosine + Formate + 2 proton + L-methionine | cytosol | - | 883156.3.1080_16.peg | -
Thiazole synthase | 1-deoxy-D-xylulose 5-phosphate + Iminoglycine + Thiocarboxy-[ThiS protein] <=> 2-[(2R,5Z)-2-Carboxy-4-methylthiazol-5(2H)-ylidene]ethyl phosphate + 2 Water + proton + [ThiS protein] | cytosol | - | 883156.3.728.peg | -
hydroxyethylthiazole kinase | 4-Methyl-5-(2-hydroxyethyl)-thiazole + ATP => 4-Methyl-5-(2-phosphoethyl)-thiazole + ADP + proton | cytosol | 2.7.1.50 | g.28045.CDS.1105 | -
thiazole phosphate synthesis | ATP + L-cysteine + 1-deoxy-D-xylulose 5-phosphate + L-tyrosine => 4-Hydroxy-benzyl alcohol + 4-Methyl-5-(2-phosphoethyl)-thiazole + L-alanine + AMP + Carbon dioxide + Water + proton + Diphosphate | cytosol | - | 883156.3.peg.728 | -
Thiamin Pyrophosphokinase (Ec 2.7.6.2) | ATP + Thiamin => AMP + proton + Thiamine diphosphate | cytosol | 2.7.6.2 | g.28045.CDS.1178 | -